# Cellular respiration > oxidative phosphorylation > ATP synthase complex > peripheral MF1 subcomplex

Organism: Hordeum vulgare
Source: MapMan bin assignment (PLAZA 5.0)

Cellular respiration > oxidative phosphorylation > ATP synthase complex > peripheral MF1 subcomplex > subunit alpha (2):
Horvu_MOREX_2H01G027300, Horvu_MOREX_Un01G008700

Cellular respiration > oxidative phosphorylation > ATP synthase complex > peripheral MF1 subcomplex > subunit beta (2):
- Horvu_MOREX_1H01G542800
- Horvu_MOREX_3H01G375400

Cellular respiration > oxidative phosphorylation > ATP synthase complex > peripheral MF1 subcomplex > subunit gamma (1):
Horvu_MOREX_1H01G212500

Cellular respiration > oxidative phosphorylation > ATP synthase complex > peripheral MF1 subcomplex > subunit delta/OSCP (1):
- Horvu_MOREX_6H01G420800

Cellular respiration > oxidative phosphorylation > ATP synthase complex > peripheral MF1 subcomplex > subunit delta_ (1):
- Horvu_MOREX_2H01G335600

Cellular respiration > oxidative phosphorylation > ATP synthase complex > peripheral MF1 subcomplex > subunit epsilon (2):
Horvu_MOREX_3H01G433200, Horvu_MOREX_5H01G018600

Identifier: 2.4.6.2
Parent bin: Cellular respiration > oxidative phosphorylation > ATP synthase complex
Child terms with annotated genes: Cellular respiration > oxidative phosphorylation > ATP synthase complex > peripheral MF1 subcomplex > subunit alpha (2); Cellular respiration > oxidative phosphorylation > ATP synthase complex > peripheral MF1 subcomplex > subunit beta (2); Cellular respiration > oxidative phosphorylation > ATP synthase complex > peripheral MF1 subcomplex > subunit gamma (1); Cellular respiration > oxidative phosphorylation > ATP synthase complex > peripheral MF1 subcomplex > subunit delta/OSCP (1); Cellular respiration > oxidative phosphorylation > ATP synthase complex > peripheral MF1 subcomplex > subunit delta_ (1); Cellular respiration > oxidative phosphorylation > ATP synthase complex > peripheral MF1 subcomplex > subunit epsilon (2)
